One subsystem of EMBL GEMs Clostridium collagenovorans DSM 3089, a genome-scale metabolic model of Clostridium collagenovorans DSM 3089: 3 reactions and 1 gene.
The model file names no subsystems; reactions are grouped by the subsystem or pathway that their identifiers have in BiGG, VMH, KEGG or MetaCyc, so a group may be only a fragment of its pathway.

1. Isoleucine transaminase, EC 2.6.1.42
   2-Oxoglutarate + L-Isoleucine ⇌ (S)-3-Methyl-2-oxopentanoate + L-Glutamate  (cytosol)
   Genes: WP_072829506.1

2. Leucine transaminase, EC 2.6.1.67
   2-Oxoglutarate + L-Leucine ⇌ 4-Methyl-2-oxopentanoate + L-Glutamate  (cytosol)
   Genes: WP_072829506.1

3. Valine transaminase, EC 2.6.1.6
   2-Oxoglutarate + L-Valine ⇌ 3-Methyl-2-oxobutanoate + L-Glutamate  (cytosol)
   Genes: WP_072829506.1

Subsystem: Valine, leucine, and isoleucine metabolism